# Coenzyme metabolism > molybdenum cofactor biosynthesis > molybdopterin biosynthesis > sulphurylase (CNX5)

Organism: Trifolium pratense
Source: MapMan bin assignment (PLAZA 5.0)

Genes assigned to this bin (2):
- TPR.G1188
- TPR.G4803

Identifier: 7.1.2.1
Parent bin: Coenzyme metabolism > molybdenum cofactor biosynthesis > molybdopterin biosynthesis
